Chorismate biosynthesis in Peptostreptococcus anaerobius 653-L

Class: Metabolic intermediate biosynthesis. Proteins placed by automatic annotation (unreviewed entries).

Sub-pathway: chorismate from D-erythrose 4-phosphate and phosphoenolpyruvate
Step 2 of 7: 3-dehydroquinate synthase (EC 4.2.3.4). Genes: aroB (HMPREF0631_0557, D3MTD6)
  7-phospho-2-dehydro-3-deoxy-D-arabino-heptonate = 3-dehydroquinate + phosphate [RHEA:21968]
Step 3 of 7: 3-dehydroquinate dehydratase (EC 4.2.1.10). Genes: aroD (HMPREF0631_0705, D3MS81)
  3-dehydroquinate = 3-dehydroshikimate + H2O [RHEA:21096]
Step 4 of 7: shikimate dehydrogenase (NADP(+)) (EC 1.1.1.25); shikimate kinase (EC 2.7.1.71). Genes: aroK (HMPREF0631_1515, D3MQA2)
  shikimate + NADP(+) = 3-dehydroshikimate + NADPH + H(+) [RHEA:17737]
  shikimate + ATP = 3-phosphoshikimate + ADP + H(+) [RHEA:13121]
Step 6 of 7: 3-phosphoshikimate 1-carboxyvinyltransferase (EC 2.5.1.19). Genes: aroA (HMPREF0631_0556, D3MTD5)
  3-phosphoshikimate + phosphoenolpyruvate = 5-O-(1-carboxyvinyl)-3-phosphoshikimate + phosphate [RHEA:21256]
Step 7 of 7: chorismate synthase (EC 4.2.3.5). Genes: aroC (HMPREF0631_0555, D3MTD4)
  5-O-(1-carboxyvinyl)-3-phosphoshikimate = chorismate + phosphate [RHEA:21020]
